# Multi-process regulation > circadian clock system > evening element regulation > Evening Complex (EC) > component LUX

Organism: Carica papaya
Source: MapMan bin assignment (PLAZA 5.0)

Genes assigned to this bin (1):
- Cpa.g.sc81.106

Identifier: 27.1.6.3.1
Parent bin: Multi-process regulation > circadian clock system > evening element regulation > Evening Complex (EC)
